A KEGG organism pathway
Organism: Brevibacterium casei (Prokaryotes > Bacteria > Actinomycetota > Brevibacterium)
Projected from a reference pathway through KEGG orthologs, so not all of it need apply to this organism.

[Reaction sequence 1 (genes listed for only part of it)]
(1) Catechol => cis,cis-Muconate. Catechol + Oxygen <=> cis,cis-Muconate (R00817, EC 1.13.11.1). Catalysed by catechol 1,2-dioxygenase: catA (I6G59_14580).
(2) cis,cis-Muconate <=> (S)-5-Oxo-2,5-dihydrofuran-2-acetate. Reaction R06989. No gene is listed for this step.
(3) (S)-5-Oxo-2,5-dihydrofuran-2-acetate <=> 2-Oxo-2,3-dihydrofuran-5-acetate (R06990, EC 5.3.3.4). Catalysed by muconolactone D-isomerase: catC (I6G59_14575).
(4) 2-Oxo-2,3-dihydrofuran-5-acetate => 3-Oxoadipate. 2-Oxo-2,3-dihydrofuran-5-acetate + H2O <=> 3-Oxoadipate (R02991, EC 3.1.1.24). Catalysed by 3-oxoadipate enol-lactonase / 4-carboxymuconolactone decarboxylase: pcaC (I6G59_06945), I6G59_10950.

[Further reactions]
* Cyclohexane-1-carboxylate => trans-4-Hydroxycyclohexanecarboxylate. Cyclohexane-1-carboxylate + 2 Reduced ferredoxin + Oxygen + 2 H+ <=> trans-4-Hydroxycyclohexanecarboxylate + 2 Oxidized ferredoxin + H2O (R13327, EC 1.14.15.40). Catalysed by 3-phenylpropionate/trans-cinnamate dioxygenase ferredoxin reductase component: I6G59_06000, I6G59_11750.
* Catechol => 2-Hydroxymuconate semialdehyde. Catechol + Oxygen <=> 2-Hydroxymuconate semialdehyde (R00816, EC 1.13.11.2). Catalysed by catechol 2,3-dioxygenase: I6G59_09685.
* 2-Hydroxymuconate <=> gamma-Oxalocrotonate (R03966, EC 5.3.2.6). Catalysed by 4-oxalocrotonate tautomerase: I6G59_04750.
* Benzene-1,2,4-triol => 3-Hydroxy-cis,cis-muconate. Benzene-1,2,4-triol + Oxygen <=> 3-Hydroxy-cis,cis-muconate (R04061, EC 1.13.11.37). Catalysed by hydroxyquinol 1,2-dioxygenase: I6G59_09650.
* 2-Maleylacetate => 3-Oxoadipate. 3-Oxoadipate + NAD+ <=> 2-Maleylacetate + NADH + H+ (R02988, EC 1.3.1.32). Catalysed by maleylacetate reductase: I6G59_09645.
* 2-Maleylacetate => 3-Oxoadipate. 3-Oxoadipate + NADP+ <=> 2-Maleylacetate + NADPH + H+ (R02989, EC 1.3.1.32). Catalysed by maleylacetate reductase: I6G59_09645.
* 3,4-Dihydroxybenzoate => 3-Carboxy-cis,cis-muconate. 3,4-Dihydroxybenzoate + Oxygen <=> 3-Carboxy-cis,cis-muconate (R01631, EC 1.13.11.3). Catalysed by protocatechuate 3,4-dioxygenase, alpha subunit: pcaG (I6G59_06955); protocatechuate 3,4-dioxygenase, beta subunit: pcaH (I6G59_06960).
* 3-Carboxy-cis,cis-muconate => 2-Carboxy-2,5-dihydro-5-oxofuran-2-acetate. 2-Carboxy-2,5-dihydro-5-oxofuran-2-acetate <=> 3-Carboxy-cis,cis-muconate (R03307, EC 5.5.1.2). Catalysed by 3-carboxy-cis,cis-muconate cycloisomerase: I6G59_06950.
* 2-Carboxy-2,5-dihydro-5-oxofuran-2-acetate <=> 2-Oxo-2,3-dihydrofuran-5-acetate. 2-Carboxy-2,5-dihydro-5-oxofuran-2-acetate <=> 2-Oxo-2,3-dihydrofuran-5-acetate + CO2 (R03470, EC 4.1.1.44). Catalysed by 3-oxoadipate enol-lactonase / 4-carboxymuconolactone decarboxylase: pcaC, I6G59_10950.
* Parapyruvate => Pyruvate. Parapyruvate <=> 2 Pyruvate (R00008, EC 4.1.3.17). Catalysed by 4-hydroxy-4-methyl-2-oxoglutarate aldolase: I6G59_14625.
* 4-Hydroxybenzoate <=> 3,4-Dihydroxybenzoate. 4-Hydroxybenzoate + Oxygen + NADPH + H+ <=> 3,4-Dihydroxybenzoate + NADP+ + H2O (R01298, EC 1.14.13.2). Catalysed by p-hydroxybenzoate 3-monooxygenase: I6G59_06965.
* 3-Hydroxypimeloyl-CoA => 3-Oxopimeloyl-CoA. 3-Hydroxypimeloyl-CoA + NAD+ <=> 3-Oxopimeloyl-CoA + NADH + H+ (R05305, EC 1.1.1.35). Catalysed by 3-hydroxyacyl-CoA dehydrogenase / enoyl-CoA hydratase / 3-hydroxybutyryl-CoA epimerase: I6G59_07910.
* Glutaryl-CoA => Crotonoyl-CoA. Glutaryl-CoA + Electron-transferring flavoprotein <=> Crotonoyl-CoA + Reduced electron-transferring flavoprotein + CO2 (R02488, EC 1.3.8.6). Catalysed by glutaryl-CoA dehydrogenase: I6G59_15175.
* Crotonoyl-CoA => (S)-3-Hydroxybutanoyl-CoA. (S)-3-Hydroxybutanoyl-CoA <=> Crotonoyl-CoA + H2O (R03026, EC 4.2.1.17). Catalysed by enoyl-CoA hydratase: I6G59_09165; 3-hydroxyacyl-CoA dehydrogenase / enoyl-CoA hydratase / 3-hydroxybutyryl-CoA epimerase: I6G59_07910.
* (S)-3-Hydroxybutanoyl-CoA => Acetoacetyl-CoA. (S)-3-Hydroxybutanoyl-CoA + NADP+ <=> Acetoacetyl-CoA + NADPH + H+ (R01976, EC 1.1.1.157). Catalysed by 3-hydroxybutyryl-CoA dehydrogenase: I6G59_04665, I6G59_12615, I6G59_16775.
* Acetoacetyl-CoA => Acetyl-CoA. 2 Acetyl-CoA <=> CoA + Acetoacetyl-CoA (R00238, EC 2.3.1.9). Catalysed by acetyl-CoA C-acetyltransferase: I6G59_07905, I6G59_11430, I6G59_12925, I6G59_14410.
* 4-Carboxy-4-hydroxy-2-oxoadipate <=> Oxaloacetate + Pyruvate (R00350, EC 4.1.3.17). Catalysed by 4-hydroxy-4-methyl-2-oxoglutarate aldolase: I6G59_14625.
* 3-Sulfocatechol => 2-Hydroxymuconate. 3-Sulfocatechol + Oxygen + H2O <=> 2-Hydroxymuconate + Sulfite (R07795, EC 1.13.11.2). Catalysed by catechol 2,3-dioxygenase: I6G59_09685.
* 2,6-Dihydroxybenzoate => Resorcinol. 2,6-Dihydroxybenzoate <=> Resorcinol + CO2 (R11353, EC 4.1.1.103). Catalysed by gamma-resorcylate decarboxylase: I6G59_14590.

[Compounds on the reference map, across all species]
Pyruvate; Acetyl-CoA; Oxaloacetate; Acetaldehyde; Catechol; Succinyl-CoA; Phenol; 4-Hydroxybenzoate; Benzoate; 2,3-Dihydroxybenzoate; 3,4-Dihydroxybenzoate; Acetoacetyl-CoA; Benzoyl-CoA; Glutaryl-CoA; Hydroquinone; 3-Hydroxybenzoate; 2-Hydroxy-2,4-pentadienoate; 2,5-Dihydroxybenzoate; 2-Hydroxymuconate semialdehyde; 3-Oxoadipate; Crotonoyl-CoA; Pimeloyl-CoA; (S)-3-Hydroxybutanoyl-CoA; 3-Carboxy-cis,cis-muconate; 2-Carboxy-2,5-dihydro-5-oxofuran-2-acetate; Benzene; Resorcinol; 2-Maleylacetate; 3-Oxoadipyl-CoA; Glutaconyl-1-CoA; cis,cis-Muconate; 2-Hydroxymuconate; 4-Methoxybenzoate; Benzene-1,2,4-triol; 4-Hydroxybenzoyl-CoA; gamma-Oxalocrotonate; 2-Oxo-2,3-dihydrofuran-5-acetate; 4-Hydroxy-2-oxopentanoate; 2-Pyrone-4,6-dicarboxylate; 3-Hydroxy-cis,cis-muconate; 4-Oxocyclohexanecarboxylate; cis-1,2-Dihydrobenzene-1,2-diol; 4-Carboxy-4-hydroxy-2-oxoadipate; (1E,3E)-4-Hydroxybuta-1,3-diene-1,2,4-tricarboxylate; trans-4-Hydroxycyclohexanecarboxylate; (1E)-4-Oxobut-1-ene-1,2,4-tricarboxylate; 3-Carboxy-2-hydroxymuconate semialdehyde; 4-Carboxy-2-hydroxymuconate semialdehyde; 3-Carboxy-2,5-dihydro-5-oxofuran-2-acetate; 2-Hydroxy-2-hydropyrone-4,6-dicarboxylate; Parapyruvate; 4-Methylene-2-oxoglutarate; (1R,6S)-1,6-Dihydroxycyclohexa-2,4-diene-1-carboxylate; Cyclohexa-1,5-diene-1-carbonyl-CoA; 2-Aminobenzenesulfonate; 3-Sulfocatechol; 3-Hydroxypimeloyl-CoA; 3-Oxopimeloyl-CoA; 6-Carboxyhex-2-enoyl-CoA; 6-Hydroxycyclohex-1-ene-1-carbonyl-CoA; Cyclohexa-2,5-diene-1-carbonyl-CoA; Cyclohexa-1,4-diene-1-carbonyl-CoA; Cyclohex-1-ene-1-carbonyl-CoA; 2-Hydroxycyclohexane-1-carbonyl-CoA; 2-Oxocyclohexane-1-carbonyl-CoA; 6-Oxocyclohex-1-ene-1-carbonyl-CoA; Cyclohexane-1-carboxylate; Cyclohexane-1-carbonyl-CoA; 5-Carboxy-2-pentenoyl-CoA; (S)-5-Oxo-2,5-dihydrofuran-2-acetate; 3,4-Didehydroadipyl-CoA; 3,4-Didehydroadipyl-CoA semialdehyde; 2,3-Epoxy-2,3-dihydrobenzoyl-CoA; 2,6-Dihydroxybenzoate; cis-4-Hydroxycyclohexane-1-carboxylate; 4-Oxocyclohex-2-ene-1-carboxylate; 4-Oxocyclohex-2,5-dienecarboxylate

The pathway described above: Benzoate degradation - Brevibacterium casei
KEGG pathway bcau00362
Class: Metabolism > Xenobiotics biodegradation and metabolism

[Related pathways]
* Glycolysis / Gluconeogenesis; Citrate cycle (TCA cycle); Tyrosine metabolism; Phenylalanine metabolism; Chlorocyclohexane and chlorobenzene degradation; Aminobenzoate degradation; Folate biosynthesis
